# Nicotinate and nicotinamide metabolism - Lactobacillus kefiranofaciens subsp. kefiranofaciens
KEGG pathway lke00760
Organism: Lactobacillus kefiranofaciens subsp. kefiranofaciens (Prokaryotes > Bacteria > Bacilli > Lactobacillus)
The steps and any description are KEGG's general ones. This genome's genes are matched to them by orthology.
Class: Metabolism > Metabolism of cofactors and vitamins

NAD biosynthesis, aspartate => quinolinate => NAD (module M00115, partly present):
1. L-Aspartate => Iminoaspartate. Reaction R00481 or R07410 or R07407. No gene is listed for this step.
2. Iminoaspartate => Quinolinate. Reaction R04292. No gene is listed for this step.
3. Quinolinate => Nicotinate D-ribonucleotide. Nicotinate D-ribonucleotide + Diphosphate + CO2 <=> Quinolinate + 5-Phospho-alpha-D-ribose 1-diphosphate (R03348, EC 2.4.2.19). Catalysed by nicotinate-nucleotide pyrophosphorylase (carboxylating): nadC (WANG_1781).
4. Nicotinate D-ribonucleotide <=> Deamino-NAD+. ATP + Nicotinate D-ribonucleotide <=> Diphosphate + Deamino-NAD+ (R03005, EC 2.7.7.18). Catalysed by nicotinate-nucleotide adenylyltransferase: nadD (WANG_0255).
5. Deamino-NAD+ => NAD+. ATP + Deamino-NAD+ + Ammonia <=> AMP + Diphosphate + NAD+ (R00189, EC 6.3.1.5). Catalysed by NAD+ synthase: nadE (WANG_1147).

Further reactions:
  Succinate semialdehyde => Succinate. Succinate semialdehyde + NAD+ + H2O <=> Succinate + NADH + H+ (R00713, EC 1.2.1.16). Catalysed by succinate-semialdehyde dehydrogenase / glutarate-semialdehyde dehydrogenase: WANG_1209.
  Succinate semialdehyde => Succinate. Succinate semialdehyde + NADP+ + H2O <=> Succinate + NADPH + H+ (R00714, EC 1.2.1.16, 1.2.1.79). Catalysed by succinate-semialdehyde dehydrogenase / glutarate-semialdehyde dehydrogenase: WANG_1209.
  Nicotinate D-ribonucleotide <=> Nicotinate. Nicotinate D-ribonucleotide + Diphosphate + ADP + Orthophosphate <=> Nicotinate + 5-Phospho-alpha-D-ribose 1-diphosphate + ATP + H2O + H+ (R01724, EC 6.3.4.21). Catalysed by nicotinate phosphoribosyltransferase: WANG_0778.
  Nicotinamide D-ribonucleotide <=> NAD+. ATP + Nicotinamide D-ribonucleotide <=> Diphosphate + NAD+ (R00137, EC 2.7.7.18). Catalysed by nicotinate-nucleotide adenylyltransferase: nadD.
  NAD+ => NADP+. ATP + NAD+ <=> ADP + NADP+ (R00104, EC 2.7.1.23). Catalysed by NAD+ kinase: ppnK (WANG_0999).
  NAD+ => Nicotinamide. NAD+ + Histone N6-acetyl-L-lysine + H2O <=> Nicotinamide + Histone-L-lysine + O-Acetyl-ADP-ribose + H+ (R10633, EC 2.3.1.286). Catalysed by NAD-dependent protein deacetylase/lipoamidase: WANG_1674.
  NAD+ => Nicotinamide. NAD+ + Protein N6-acetyl-L-lysine + H2O <=> Nicotinamide + Protein lysine + O-Acetyl-ADP-ribose + H+ (R10634, EC 2.3.1.286). Catalysed by NAD-dependent protein deacetylase/lipoamidase: WANG_1674.
